A KEGG organism pathway
Organism: Cohnella cholangitidis (Prokaryotes > Bacteria > Bacilli > Cohnella)
Projected from a reference pathway through KEGG orthologs, so not all of it need apply to this organism.
Only part of this genome's gene assignments is listed here.

Reaction sequence 1 (genes listed for only part of it)
1) Phosphoenolpyruvate + D-Erythrose 4-phosphate => 2-Dehydro-3-deoxy-D-arabino-heptonate 7-phosphate. Phosphoenolpyruvate + D-Erythrose 4-phosphate + H2O <=> 2-Dehydro-3-deoxy-D-arabino-heptonate 7-phosphate + Orthophosphate (R01826, EC 2.5.1.54). Catalysed by 3-deoxy-7-phosphoheptulonate synthase: aroF (FPL14_21760).
2) 2-Dehydro-3-deoxy-D-arabino-heptonate 7-phosphate => 3-Dehydroquinate. 2-Dehydro-3-deoxy-D-arabino-heptonate 7-phosphate <=> 3-Dehydroquinate + Orthophosphate (R03083, EC 4.2.3.4). Catalysed by 3-dehydroquinate synthase: aroB (FPL14_26860).
3) 3-Dehydroquinate <=> 3-Dehydroshikimate. 3-Dehydroquinate <=> 3-Dehydroshikimate + H2O (R03084, EC 4.2.1.10). Catalysed by 3-dehydroquinate dehydratase II: aroQ (FPL14_26005).
4) 3-Dehydroshikimate <=> Shikimate. Shikimate + NADP+ <=> 3-Dehydroshikimate + NADPH + H+ (R02413, EC 1.1.1.25). Catalysed by shikimate dehydrogenase: aroE (FPL14_04330).
5) Shikimate => Shikimate 3-phosphate. Reaction R02412.
6) Shikimate 3-phosphate <=> 5-O-(1-Carboxyvinyl)-3-phosphoshikimate. Phosphoenolpyruvate + Shikimate 3-phosphate <=> Orthophosphate + 5-O-(1-Carboxyvinyl)-3-phosphoshikimate (R03460, EC 2.5.1.19). Catalysed by 3-phosphoshikimate 1-carboxyvinyltransferase: aroA (FPL14_03180).
7) 5-O-(1-Carboxyvinyl)-3-phosphoshikimate => Chorismate. 5-O-(1-Carboxyvinyl)-3-phosphoshikimate <=> Chorismate + Orthophosphate (R01714, EC 4.2.3.5). Catalysed by chorismate synthase: aroC (FPL14_26855).

Reaction sequence 2 (genes listed for only part of it)
1) Chorismate <=> Prephenate (R01715, EC 5.4.99.5). Catalysed by chorismate mutase: aroH (FPL14_26865); chorismate mutase: FPL14_23600.
2) Prephenate => Phenylpyruvate. Prephenate <=> Phenylpyruvate + H2O + CO2 (R01373, EC 4.2.1.51). Catalysed by prephenate dehydratase: pheA (FPL14_01460), pheA (FPL14_23615).
3) Phenylpyruvate <=> L-Phenylalanine. Reaction R00694.

Further reactions
- Chorismate => Anthranilate. Chorismate + Ammonia <=> Anthranilate + Pyruvate + H2O (R00985, EC 4.1.3.27). Catalysed by anthranilate synthase component I: trpE (FPL14_26875).
- Chorismate => Anthranilate. Chorismate + L-Glutamine <=> Anthranilate + Pyruvate + L-Glutamate (R00986, EC 4.1.3.27). Catalysed by anthranilate synthase component I: trpE.
- Anthranilate <=> N-(5-Phospho-D-ribosyl)anthranilate. N-(5-Phospho-D-ribosyl)anthranilate + Diphosphate <=> Anthranilate + 5-Phospho-alpha-D-ribose 1-diphosphate (R01073, EC 2.4.2.18). Catalysed by anthranilate phosphoribosyltransferase: trpD (FPL14_26880).
- 1-(2-Carboxyphenylamino)-1-deoxy-D-ribulose 5-phosphate <=> Indoleglycerol phosphate. 1-(2-Carboxyphenylamino)-1-deoxy-D-ribulose 5-phosphate <=> Indoleglycerol phosphate + CO2 + H2O (R03508, EC 4.1.1.48). Catalysed by indole-3-glycerol phosphate synthase: trpC (FPL14_26885).
- Indoleglycerol phosphate <=> L-Tryptophan. L-Serine + Indoleglycerol phosphate <=> L-Tryptophan + D-Glyceraldehyde 3-phosphate + H2O (R02722, EC 4.2.1.20). Catalysed by tryptophan synthase beta chain: trpB (FPL14_26895).
- L-Arogenate => L-Phenylalanine. L-Arogenate <=> L-Phenylalanine + H2O + CO2 (R00691, EC 4.2.1.51). Catalysed by prephenate dehydratase: pheA.
- Indoleglycerol phosphate <=> Indole. Indoleglycerol phosphate <=> Indole + D-Glyceraldehyde 3-phosphate (R02340, EC 4.2.1.20). Catalysed by tryptophan synthase beta chain: trpB.
- Indole => L-Tryptophan. L-Serine + Indole <=> L-Tryptophan + H2O (R00674, EC 4.2.1.20). Catalysed by tryptophan synthase beta chain: trpB.

Name of this pathway: Phenylalanine, tyrosine and tryptophan biosynthesis - Cohnella cholangitidis
KEGG pathway cchl00400
Class: Metabolism > Amino acid metabolism

Modules complete in this genome
- Shikimate pathway, phosphoenolpyruvate + erythrose-4P => chorismate (M00022)
